A KEGG organism pathway
Organism: Girardinichthys multiradiatus (darkedged splitfin) (Eukaryotes > Animals > Fishes > other Teleostei)
The steps and any description are KEGG's general ones. This genome's genes are matched to them by orthology.

Reaction sequence 1
1. Choline => Choline phosphate. ATP + Choline <=> ADP + Choline phosphate (R01021, EC 2.7.1.32). Catalysed by choline/ethanolamine kinase: chka (124882142), chkb (124884364).
2. Choline phosphate => CDP-choline. CTP + Choline phosphate <=> Diphosphate + CDP-choline (R01890, EC 2.7.7.15). Catalysed by choline-phosphate cytidylyltransferase: pcyt1ba (124857826), pcyt1aa (124869624), pcyt1bb (124876580).
3. CDP-choline => Phosphatidylcholine. CDP-choline + 1,2-Diacyl-sn-glycerol <=> CMP + Phosphatidylcholine (R01321, EC 2.7.8.2). Catalysed by diacylglycerol cholinephosphotransferase: chpt1 (124882860); choline/ethanolamine phosphotransferase: cept1b (124856854).

Reaction sequence 2
1. Phosphatidylethanolamine => Phosphatidyl-N-methylethanolamine. S-Adenosyl-L-methionine + Phosphatidylethanolamine <=> S-Adenosyl-L-homocysteine + Phosphatidyl-N-methylethanolamine (R02056, EC 2.1.1.17). Catalysed by phosphatidylethanolamine/phosphatidyl-N-methylethanolamine N-methyltransferase: pemt (124875605).
2. Phosphatidyl-N-methylethanolamine => Phosphatidyl-N-dimethylethanolamine. S-Adenosyl-L-methionine + Phosphatidyl-N-methylethanolamine <=> S-Adenosyl-L-homocysteine + Phosphatidyl-N-dimethylethanolamine (R03424, EC 2.1.1.71). Catalysed by phosphatidylethanolamine/phosphatidyl-N-methylethanolamine N-methyltransferase: pemt.
3. Phosphatidyl-N-dimethylethanolamine => Phosphatidylcholine. S-Adenosyl-L-methionine + Phosphatidyl-N-dimethylethanolamine <=> S-Adenosyl-L-homocysteine + Phosphatidylcholine (R01320, EC 2.1.1.71). Catalysed by phosphatidylethanolamine/phosphatidyl-N-methylethanolamine N-methyltransferase: pemt.

Reaction sequence 3
1. Ethanolamine => Ethanolamine phosphate. ATP + Ethanolamine <=> ADP + Ethanolamine phosphate (R01468, EC 2.7.1.82). Catalysed by ethanolamine kinase: etnk2 (124857306), zgc:113516 (124880239), etnk1 (124882837); choline/ethanolamine kinase: chka, chkb.
2. Ethanolamine phosphate => CDP-ethanolamine. CTP + Ethanolamine phosphate <=> Diphosphate + CDP-ethanolamine (R02038, EC 2.7.7.14). Catalysed by ethanolamine-phosphate cytidylyltransferase: 124862326, 124864066, pcyt2 (124868412).
3. CDP-ethanolamine => Phosphatidylethanolamine. CDP-ethanolamine + 1,2-Diacyl-sn-glycerol <=> CMP + Phosphatidylethanolamine (R02057, EC 2.7.8.1). Catalysed by ethanolaminephosphotransferase: selenoi (124882434); choline/ethanolamine phosphotransferase: cept1b.

Reaction sequence 4 (genes listed for only part of it)
1. Phosphatidate => CDP-diacylglycerol. CTP + Phosphatidate <=> Diphosphate + CDP-diacylglycerol (R01799, EC 2.7.7.41). Catalysed by phosphatidate cytidylyltransferase: cds2 (124877137), cds1 (124877460).
2. CDP-diacylglycerol => Phosphatidylserine. Reaction R01800. No gene is listed for this step.
3. Phosphatidylserine => Phosphatidylethanolamine. Phosphatidylserine <=> Phosphatidylethanolamine + CO2 (R02055, EC 4.1.1.65). Catalysed by phosphatidylserine decarboxylase: pisd (124872880).

Further reactions
  Choline => Acetylcholine. Acetyl-CoA + Choline <=> CoA + Acetylcholine (R01023, EC 2.3.1.6). Catalysed by choline O-acetyltransferase: chata (124858764), 124875759.
  Acetylcholine => Choline. Acetylcholine + H2O <=> Choline + Acetate (R01026, EC 3.1.1.7). Catalysed by acetylcholinesterase: ache (124880769).
  Choline phosphate => Choline. Choline phosphate + H2O <=> Choline + Orthophosphate (R06871, EC 3.1.3.75). Catalysed by phosphoethanolamine/phosphocholine phosphatase: 124863068, 124864505, 124874619.
  Phosphatidylcholine => Phosphatidate. Phosphatidylcholine + H2O <=> Phosphatidate + Choline (R01310, EC 3.1.4.4). Catalysed by phospholipase D1/2: pld1a (124855419), pld1b (124858140), pld2 (124876719); phospholipase D3/4: 124855217, pld7 (124860622), pld3 (124883521).
  Phosphatidate => 1,2-Diacyl-sn-glycerol. Phosphatidate + H2O <=> 1,2-Diacyl-sn-glycerol + Orthophosphate (R02239, EC 3.1.3.4). Catalysed by phospholipid phosphatase: plpp2a (124855910), ppap2d (124862900), 124864974, 124867884, 124869685, plpp1a (124872484), plpp3 (124873506), plpp2b (124874386), 124877421; phosphatidate phosphatase LPIN: 124856627, 124857659, lpin1a (124867383), lpin2 (124870664), lpin1b (124882318); diacylglycerol diphosphate phosphatase / phosphatidate phosphatase: plpp4 (124858702), plpp5 (124878461).
  1,2-Diacyl-sn-glycerol => Phosphatidate. ATP + 1,2-Diacyl-sn-glycerol <=> ADP + Phosphatidate (R02240, EC 2.7.1.107). Catalysed by diacylglycerol kinase (ATP): dgkab (124857557), 124859978, dgkb (124865766), dgke (124868324), dgkaa (124870446), dgkh (124871125), dgkg (124871248), si:dkey-172j4.3 (124880375), dgkzb (124880467), dgki (124883124), 124884148.
  Phosphatidylcholine => 1-Acyl-sn-glycero-3-phosphocholine. Phosphatidylcholine + H2O <=> 1-Acyl-sn-glycero-3-phosphocholine + Fatty acid (R01315, EC 3.1.1.4). Catalysed by secretory phospholipase A2: pla2g12b (124859008), 124863414, 124864859, 124868236, pla2g12a (124868980), 124872100, pla2g3 (124872237), 124877275, 124877493, 124878068, proca1 (124884149); phospholipase B1, membrane-associated: plb1 (124855619), 124881653, si:dkey-177p2.18 (124882302); cytosolic phospholipase A2: pla2g4ab (124874186); calcium-independent phospholipase A2: pla2g6 (124868132); HRAS-like suppressor 3: 124855715, 124859960, plaat1l (124861954), 124865197, 124877726, 124877727, 124877920, 124878533.
  1-Acyl-sn-glycero-3-phosphocholine => Phosphatidylcholine. Acyl-CoA + 1-Acyl-sn-glycero-3-phosphocholine <=> CoA + Phosphatidylcholine (R01318, EC 2.3.1.23). Catalysed by lysophosphatidylcholine acyltransferase / lyso-PAF acetyltransferase: 124866053, lpcat2 (124867567), lpcat1 (124878854); lysophospholipid acyltransferase: lpcat4 (124880711); lysophospholipid acyltransferase 5: lpcat3 (124865489).
  Phosphatidylcholine => 2-Acyl-sn-glycero-3-phosphocholine. Phosphatidylcholine + H2O <=> 2-Acyl-sn-glycero-3-phosphocholine + Fatty acid (R01316, EC 3.1.1.32). Catalysed by HRAS-like suppressor 3: 124855715, 124859960, plaat1l, 124865197, 124877726, 124877727, 124877920, 124878533.
  Phosphatidylcholine => 1-Acyl-sn-glycero-3-phosphocholine. Phosphatidylcholine + Sterol <=> 1-Acyl-sn-glycero-3-phosphocholine + Steryl ester (R02114, EC 2.3.1.43). Catalysed by lecithin-cholesterol acyltransferase: lcat (124880823).
  1-Acyl-sn-glycero-3-phosphocholine => sn-Glycero-3-phosphocholine. 1-Acyl-sn-glycero-3-phosphocholine + H2O <=> sn-Glycero-3-phosphocholine + Fatty acid (R02746, EC 3.1.1.5). Catalysed by lysophospholipase I: lypla1 (124858291); lysophospholipase III: pla2g15 (124880836); phospholipase B1, membrane-associated: plb1, 124881653, si:dkey-177p2.18; lysophospholipid hydrolase: pnpla6 (124868389), pnpla7a (124872725), pnpla7b (124878117).
  sn-Glycero-3-phosphocholine => sn-Glycerol 3-phosphate + Choline. sn-Glycero-3-phosphocholine + H2O <=> Choline + sn-Glycerol 3-phosphate (R01030, EC 3.1.4.2). Catalysed by glycerophosphocholine phosphodiesterase GPCPD1: gpcpd1 (124881878); glycerophosphocholine phosphodiesterase: gdpd5b (124883551).
  sn-Glycerol 3-phosphate <=> Glycerone phosphate. sn-Glycerol 3-phosphate + NAD+ <=> Glycerone phosphate + NADH + H+ (R00842, EC 1.1.1.8). Catalysed by glycerol-3-phosphate dehydrogenase (NAD+): gpd1b (124856593), 124861273, 124867580.
  Glycerone phosphate => Acylglycerone phosphate. Acyl-CoA + Glycerone phosphate <=> CoA + Acylglycerone phosphate (R01013, EC 2.3.1.42). Catalysed by glyceronephosphate O-acyltransferase: gnpat (124882020), gnpat2 (124882548).
  1-Acyl-sn-glycerol 3-phosphate => Phosphatidate. Phosphatidate + CoA <=> 1-Acyl-sn-glycerol 3-phosphate + Acyl-CoA (R02241, EC 2.3.1.51). Catalysed by lysophosphatidate acyltransferase: agpat2 (124872868); lysocardiolipin and lysophospholipid acyltransferase: lclat1 (124855793); lysophospholipid acyltransferase 1/2: mboat2a (124855200), mboat1 (124865887), mboat2b (124882430); lysophosphatidic acid acyltransferase / lysophosphatidylinositol acyltransferase: agpat4 (124858583), agpat3 (124871419); lysophosphatidiate acyltransferase: agpat5 (124859595).
  sn-Glycerol 3-phosphate <=> Glycerone phosphate. sn-Glycerol 3-phosphate + FAD <=> Glycerone phosphate + FADH2 (R00848, EC 1.1.5.3). Catalysed by glycerol-3-phosphate dehydrogenase: gpd2 (124861776).
  sn-Glycerol 3-phosphate => 1-Acyl-sn-glycerol 3-phosphate. sn-Glycerol 3-phosphate + Acyl-CoA <=> 1-Acyl-sn-glycerol 3-phosphate + CoA (R00851, EC 2.3.1.15). Catalysed by glycerol-3-phosphate O-acyltransferase 1/2: gpam (124875266), gpat2 (124877566); glycerol-3-phosphate O-acyltransferase 3/4: 124872279, gpat3 (124873083), agpat9l (124878036), 124878119.
  CDP-glycerol => sn-Glycerol 3-phosphate. CDP-glycerol + H2O <=> CMP + sn-Glycerol 3-phosphate (R00855, EC 3.6.1.16). Catalysed by manganese-dependent ADP-ribose/CDP-alcohol diphosphatase: adprm (124875574).
  Phosphatidylcholine => Phosphatidylserine. Phosphatidylcholine + L-Serine <=> Phosphatidylserine + Choline (R07377). Catalysed by phosphatidylserine synthase 1: ptdss1a (124862901), ptdss1b (124879139).
  Phosphatidylserine => 2-Acyl-sn-glycero-3-phosphoserine. Phosphatidylserine + H2O <=> 2-Acyl-sn-glycero-3-phosphoserine + Fatty acid (R04034, EC 3.1.1.111, 3.1.1.32). Catalysed by phosphatidylserine sn-1 acylhydrolase: pla1a (124871928); HRAS-like suppressor 3: 124855715, 124859960, plaat1l, 124865197, 124877726, 124877727, 124877920, 124878533.
  2-Acyl-sn-glycero-3-phosphocholine => sn-Glycero-3-phosphocholine. 2-Acyl-sn-glycero-3-phosphocholine + H2O <=> sn-Glycero-3-phosphocholine + Fatty acid (R02747, EC 3.1.1.5). Catalysed by lysophospholipase II: lypla2 (124879415); phospholipase B1, membrane-associated: plb1, 124881653, si:dkey-177p2.18; lysophospholipid hydrolase: pnpla6, pnpla7a, pnpla7b.
  Phosphatidylethanolamine => Phosphatidate. Phosphatidylethanolamine + H2O <=> Ethanolamine + Phosphatidate (R02051, EC 3.1.4.4). Catalysed by phospholipase D1/2: pld1a, pld1b, pld2; phospholipase D3/4: 124855217, pld7, pld3.
  Phosphatidylethanolamine => Ethanolamine phosphate + 1,2-Diacyl-sn-glycerol. Phosphatidylethanolamine + H2O <=> 1,2-Diacyl-sn-glycerol + Ethanolamine phosphate (R02052, EC 3.1.4.62). Catalysed by sphingomyelin synthase / ceramide phosphoethanolamine synthase / phosphatidylethanolamine phospholipase C: 124859296, sgms2a (124869017), sgms2b (124881312); ceramide phosphoethanolamine synthase / phosphatidylethanolamine phospholipase C: 124859207, samd8a (124874681).
  Ethanolamine phosphate => Acetaldehyde. Ethanolamine phosphate + H2O <=> Acetaldehyde + Ammonia + Orthophosphate (R00748, EC 4.2.3.2). Catalysed by ethanolamine-phosphate phospho-lyase: etnppl (124880264).
  Ethanolamine phosphate => N-Methylethanolamine phosphate. S-Adenosyl-L-methionine + Ethanolamine phosphate <=> S-Adenosyl-L-homocysteine + N-Methylethanolamine phosphate (R02037, EC 2.1.1.103). Catalysed by phosphoethanolamine N-methyltransferase: pmt (124859867).
  N-Methylethanolamine phosphate => Phosphodimethylethanolamine. S-Adenosyl-L-methionine + N-Methylethanolamine phosphate <=> S-Adenosyl-L-homocysteine + Phosphodimethylethanolamine (R06868, EC 2.1.1.103). Catalysed by phosphoethanolamine N-methyltransferase: pmt.
  Phosphodimethylethanolamine => Choline phosphate. S-Adenosyl-L-methionine + Phosphodimethylethanolamine <=> S-Adenosyl-L-homocysteine + Choline phosphate (R06869, EC 2.1.1.103). Catalysed by phosphoethanolamine N-methyltransferase: pmt.
  Ethanolamine phosphate => Ethanolamine. Ethanolamine phosphate + H2O <=> Ethanolamine + Orthophosphate (R06870, EC 3.1.3.75). Catalysed by phosphoethanolamine/phosphocholine phosphatase: 124863068, 124864505, 124874619.
  Phosphatidylethanolamine => 1-Acyl-sn-glycero-3-phosphoethanolamine. Phosphatidylethanolamine + H2O <=> 1-Acyl-sn-glycero-3-phosphoethanolamine + Fatty acid (R02053, EC 3.1.1.4). Catalysed by secretory phospholipase A2: pla2g12b, 124863414, 124864859, 124868236, pla2g12a, 124872100, pla2g3, 124877275, 124877493, 124878068, proca1; phospholipase B1, membrane-associated: plb1, 124881653, si:dkey-177p2.18; cytosolic phospholipase A2: pla2g4ab; calcium-independent phospholipase A2: pla2g6; HRAS-like suppressor 3: 124855715, 124859960, plaat1l, 124865197, 124877726, 124877727, 124877920, 124878533.
  1-Acyl-sn-glycero-3-phosphoethanolamine => sn-Glycero-3-phosphoethanolamine. 1-Acyl-sn-glycero-3-phosphoethanolamine + H2O <=> Fatty acid + sn-Glycero-3-phosphoethanolamine (R03416, EC 3.1.1.5). Catalysed by lysophospholipase I: lypla1; phospholipase B1, membrane-associated: plb1, 124881653, si:dkey-177p2.18; lysophospholipid hydrolase: pnpla6, pnpla7a, pnpla7b.
  sn-Glycero-3-phosphoethanolamine => Ethanolamine + sn-Glycerol 3-phosphate. sn-Glycero-3-phosphoethanolamine + H2O <=> Ethanolamine + sn-Glycerol 3-phosphate (R01470, EC 3.1.4.2). Catalysed by glycerophosphocholine phosphodiesterase GPCPD1: gpcpd1; glycerophosphocholine phosphodiesterase: gdpd5b.
  1-Acyl-sn-glycero-3-phosphoethanolamine => Phosphatidylethanolamine. Phosphatidylethanolamine + CoA <=> 1-Acyl-sn-glycero-3-phosphoethanolamine + Acyl-CoA (R04480, EC 2.3.1.23). Catalysed by lysophospholipid acyltransferase: lpcat4; lysophospholipid acyltransferase 5: lpcat3; lysophospholipid acyltransferase 1/2: mboat2a, mboat1, mboat2b.
  Phosphatidylethanolamine => 2-Acyl-sn-glycero-3-phosphoethanolamine. Phosphatidylethanolamine + H2O <=> 2-Acyl-sn-glycero-3-phosphoethanolamine + Fatty acid (R02054, EC 3.1.1.32). Catalysed by HRAS-like suppressor 3: 124855715, 124859960, plaat1l, 124865197, 124877726, 124877727, 124877920, 124878533.
  2-Acyl-sn-glycero-3-phosphoethanolamine => sn-Glycero-3-phosphoethanolamine. 2-Acyl-sn-glycero-3-phosphoethanolamine + H2O <=> Fatty acid + sn-Glycero-3-phosphoethanolamine (R03417, EC 3.1.1.5). Catalysed by lysophospholipase II: lypla2; phospholipase B1, membrane-associated: plb1, 124881653, si:dkey-177p2.18; lysophospholipid hydrolase: pnpla6, pnpla7a, pnpla7b.
  Phosphatidylethanolamine => Phosphatidylserine. Phosphatidylethanolamine + L-Serine <=> Phosphatidylserine + Ethanolamine (R07376, EC 2.7.8.29). Catalysed by phosphatidylserine synthase 2: ptdss2 (124884865).
  CDP-diacylglycerol => Phosphatidylglycerophosphate. CDP-diacylglycerol + sn-Glycerol 3-phosphate <=> CMP + Phosphatidylglycerophosphate (R01801, EC 2.7.8.5). Catalysed by CDP-diacylglycerol---glycerol-3-phosphate 3-phosphatidyltransferase: 124875569.
  CDP-diacylglycerol + Phosphatidylglycerol => Cardiolipin. Phosphatidylglycerol + CDP-diacylglycerol <=> Cardiolipin + CMP (R02030, EC 2.7.8.41). Catalysed by cardiolipin synthase (CMP-forming): crls1 (124859226).
  Monolysocardiolipin => Cardiolipin. Acyl-CoA + Monolysocardiolipin <=> CoA + Cardiolipin (R09037, EC 2.3.1.-). Catalysed by monolysocardiolipin acyltransferase: tafazzin (124876092); lysocardiolipin and lysophospholipid acyltransferase: lclat1.
  CDP-diacylglycerol => 1-Phosphatidyl-D-myo-inositol. CDP-diacylglycerol + myo-Inositol <=> CMP + 1-Phosphatidyl-D-myo-inositol (R01802, EC 2.7.8.11). Catalysed by CDP-diacylglycerol--inositol 3-phosphatidyltransferase: 124862629, 124864117.
  1-Acylglycerophosphoinositol => 1-Phosphatidyl-D-myo-inositol. Acyl-CoA + 1-Acylglycerophosphoinositol <=> CoA + 1-Phosphatidyl-D-myo-inositol (R09034, EC 2.3.1.-). Catalysed by lysocardiolipin and lysophospholipid acyltransferase: lclat1; lysophospholipid acyltransferase 7: mboat7 (124865801); lysophosphatidic acid acyltransferase / lysophosphatidylinositol acyltransferase: agpat4, agpat3.
  1-Acyl-sn-glycero-3-phosphoserine => Phosphatidylserine. Acyl-CoA + 1-Acyl-sn-glycero-3-phosphoserine <=> CoA + Phosphatidylserine (R09035, EC 2.3.1.-). Catalysed by lysophospholipid acyltransferase: lpcat4; lysophospholipid acyltransferase 5: lpcat3; lysophospholipid acyltransferase 1/2: mboat2a, mboat1, mboat2b.
  1-Acyl-sn-glycero-3-phosphoglycerol => Phosphatidylglycerol. Acyl-CoA + 1-Acyl-sn-glycero-3-phosphoglycerol <=> CoA + Phosphatidylglycerol (R09036, EC 2.3.1.-). Catalysed by lysophosphatidylcholine acyltransferase / lyso-PAF acetyltransferase: 124866053, lpcat2, lpcat1; lysophospholipid acyltransferase: lpcat4; lysocardiolipin and lysophospholipid acyltransferase: lclat1; lysophosphatidylglycerol acyltransferase 1: lpgat1 (124882220).

Name of this pathway: Glycerophospholipid metabolism - Girardinichthys multiradiatus (darkedged splitfin)
KEGG pathway gmu00564
Class: Metabolism > Lipid metabolism

Modules complete in this genome
  Phosphatidylcholine (PC) biosynthesis, choline => PC (M00090)
  Phosphatidylcholine (PC) biosynthesis, PE => PC (M00091)
  Phosphatidylethanolamine (PE) biosynthesis, ethanolamine => PE (M00092)
